D-alanine biosynthesis in Hoylesella pleuritidis F0068

Class: Amino-acid biosynthesis. Proteins placed by automatic annotation (unreviewed entries).

Sub-pathway: D-alanine from L-alanine
Step 1 of 1: alanine racemase (EC 5.1.1.1). Genes: alr (HMPREF1218_1831, U2MVW2)
  L-alanine = D-alanine [RHEA:20249]
